# DNA damage response > homologous recombination repair (HR) > Smc5-Smc6 complex > NSE2-SMC5-SMC6 subcomplex > SUMO-ligase component HYP2/NSE2

Organism: Fragaria vesca
Source: MapMan bin assignment (PLAZA 5.0)

Genes assigned to this bin (1):
- FvH4_3g19260

Identifier: 14.3.6.1.3
Parent bin: DNA damage response > homologous recombination repair (HR) > Smc5-Smc6 complex > NSE2-SMC5-SMC6 subcomplex
